Pathway: Exopolysaccharide biosynthesis - Pseudodesulfovibrio cashew
KEGG pathway psel00543
Organism: Pseudodesulfovibrio cashew (Prokaryotes > Bacteria > Thermodesulfobacteriota > Pseudodesulfovibrio)
Derived from the reference map by orthology, which does not show that the pathway is active here.
Class: Metabolism > Glycan biosynthesis and metabolism

[Genes]
  GM415_02250: hypothetical protein [K19294]
  GM415_12315: transferase [K00640; EC 2.3.1.30]
  GM415_14820: serine acetyltransferase [K00640; EC 2.3.1.30]
